Predicted complex ECHS1-ECI1
Organism: Homo sapiens
Complex Portal accession: CPX-19590

Components:
ECHS1 (Enoyl-CoA hydratase, mitochondrial, UniProt P30084)
ECI1 (Enoyl-CoA delta isomerase 1, mitochondrial, UniProt P42126)

hu.MAP: huMAP3_12099.1
Evidence: machine learning method evidence used in automatic assertion (ECO:0008004)